MapMan bin: Protein modification > phosphorylation > CAMK protein kinase superfamily > protein kinase (CCaMK)
Species: Manihot esculenta
Database: MapMan bin assignment (MapMan store resource 540)
Identifier: 18.4.5.8
Parent bin: Protein modification > phosphorylation > CAMK protein kinase superfamily

Genes assigned to this bin (1):
- LOC110624655 (calcium and calcium/calmodulin-dependent serine/threonine-protein kinase)
